AGORA2 Pseudomonas putida DLL E4: NAD metabolism
Organism: Pseudomonas putida DLL E4
17 reactions and 18 genes.
Reactions are grouped by the subsystem they have in other AGORA2 strains.

1. L-aspartate oxidase, EC 1.4.3.16
   L-aspartate + H2O + O2 -> Hydrogen peroxide + Ammonium + Oxaloacetate  (cytoplasm)
   Genes: Pseudomonas_putida_DLL_E4__.RAST.CDS.4874
   MetaNetX MNXR81763

2. L-aspartate oxidase, EC 1.4.3.16
   L-aspartate + Fumarate -> H+ + Iminoaspartate + Succinate  (cytoplasm)

3. quinolinate synthase, EC 4.1.99.-
   Dihydroxyacetone phosphate + Iminoaspartate -> 2 H2O + phosphate + quinolinate(2-)  (cytoplasm)
   Genes: Pseudomonas_putida_DLL_E4__.RAST.CDS.4676
   MetaNetX MNXR84092

4. Nicotinate-Nucleotide Diphosphorylase (Carboxylating), EC 2.4.2.19
   2 H+ + 5-Phospho-alpha-D-ribose 1-diphosphate + quinolinate(2-) -> CO2 + Nicotinate D-ribonucleotide + Diphosphate  (cytoplasm)
   Genes: Pseudomonas_putida_DLL_E4__.RAST.CDS.830
   Rhea 12736; KEGG R03348; MetaNetX MNXR101980

5. Nicotinate-Nucleotide Adenylyltransferase, EC 2.7.7.1, 2.7.7.18
   ATP + H+ + Nicotinate D-ribonucleotide -> Deamino-NAD+ + Diphosphate  (cytoplasm)
   Genes: Pseudomonas_putida_DLL_E4__.RAST.CDS.5319
   Rhea 22863; KEGG R03005; MetaNetX MNXR101978

6. NAD synthase (nh3), EC 6.3.1.5, 6.3.5.1
   ATP + Deamino-NAD+ + Ammonium -> AMP + H+ + NAD+ + Diphosphate  (cytoplasm)
   Genes: Pseudomonas_putida_DLL_E4__.RAST.CDS.5383
   Rhea 21191; KEGG R00189; MetaNetX MNXR101897

7. Nicotinate-nucleotide dimethylbenzimidazole phosphoribosyltransferase, EC 2.4.2.21
   5,6-Dimethylbenzimidazole + Nicotinate D-ribonucleotide -> N1-(5-Phospho-alpha-D-ribosyl)-5,6-dimethylbenzimidazole + H+ + Nicotinate  (cytoplasm)
   Genes: Pseudomonas_putida_DLL_E4__.RAST.CDS.1689 or Pseudomonas_putida_DLL_E4__.RAST.CDS.1301
   MetaNetX MNXR3837

8. NAPRTase, EC 2.4.2.11
   H+ + Nicotinate + 5-Phospho-alpha-D-ribose 1-diphosphate -> Nicotinate D-ribonucleotide + Diphosphate  (cytoplasm)
   Genes: Pseudomonas_putida_DLL_E4__.RAST.CDS.5382 or Pseudomonas_putida_DLL_E4__.RAST.CDS.3605
   MetaNetX MNXR101910

9. Nicotinate D-Ribonucleotide Phosphohydrolase, EC 3.1.3.-, 3.1.3.5
   H2O + Nicotinate D-ribonucleotide -> Nicotinate D-ribonucleoside + phosphate  (cytoplasm)
   Genes: Pseudomonas_putida_DLL_E4__.RAST.CDS.2414
   Rhea 30938; KEGG R03346; MetaNetX MNXR102027

10. nucleotide phosphatase, EC 2.4.2.1
   H+ + Nicotinate + alpha-D-Ribose 1-phosphate <-> Nicotinate D-ribonucleoside + phosphate  (cytoplasm)
   Genes: Pseudomonas_putida_DLL_E4__.RAST.CDS.5687
   MetaNetX MNXR3856

11. L-aspartate oxidase, EC 1.4.3.16
   L-aspartate + O2 -> Hydrogen peroxide + H+ + Iminoaspartate  (cytoplasm)
   Genes: Pseudomonas_putida_DLL_E4__.RAST.CDS.4874
   MetaNetX MNXR81767

12. NAD Kinase, EC 2.7.1.23
   ATP + NAD+ -> ADP + H+ + NADP+  (cytoplasm)
   Genes: Pseudomonas_putida_DLL_E4__.RAST.CDS.1976
   Rhea 18632; KEGG R00104; MetaNetX MNXR101882

13. NAD kinase (dTTP), EC 2.7.1.23
   dTTP + NAD+ -> dTDP + H+ + NADP+  (cytoplasm)
   Genes: Pseudomonas_putida_DLL_E4__.RAST.CDS.1976
   MetaNetX MNXR94325

14. NMN phosphatase, EC 3.1.3.2
   ADP + H+ + NMN -> ATP + N-Ribosylnicotinamide  (cytoplasm)
   Genes: Pseudomonas_putida_DLL_E4__.RAST.CDS.2933
   MetaNetX MNXR4644

15. Purine-Nucleoside Phosphorylase, EC 2.4.2.-, 2.4.2.1
   phosphate + N-Ribosylnicotinamide <-> H+ + Nicotinamide + alpha-D-Ribose 1-phosphate  (cytoplasm)
   Genes: Pseudomonas_putida_DLL_E4__.RAST.CDS.5687
   KEGG R02294; MetaNetX MNXR103048

16. nicotinamidase, EC 3.5.1.19
   H2O + Nicotinamide -> Nicotinate + Ammonium  (cytoplasm)
   Genes: Pseudomonas_putida_DLL_E4__.RAST.CDS.3604
   MetaNetX MNXR83458

17. NAD(P) transhydrogenase (B-specific), EC 1.6.1.1
   NAD+ + NADPH <-> NADH + NADP+  (cytoplasm)
   Genes: Pseudomonas_putida_DLL_E4__.RAST.CDS.2099 or Pseudomonas_putida_DLL_E4__.RAST.CDS.135 or Pseudomonas_putida_DLL_E4__.RAST.CDS.134 or Pseudomonas_putida_DLL_E4__.RAST.CDS.133
   MetaNetX MNXR3771